Phosphatidylglycerol biosynthesis in Marinomonas profundimaris

Class: Phospholipid metabolism. Proteins placed by automatic annotation (unreviewed entries).

Sub-pathway: phosphatidylglycerol from CDP-diacylglycerol
Step 2 of 2: phosphatidylglycerophosphatase (EC 3.1.3.27). Genes: D104_18070 (W1RN58)
  a 1,2-diacyl-sn-glycero-3-phospho-(1'-sn-glycero-3'-phosphate) + H2O = a 1,2-diacyl-sn-glycero-3-phospho-(1'-sn-glycerol) + phosphate [RHEA:33751]
